Organism: Erigeron canadensis
Source: MapMan bin assignment (PLAZA 5.0)

Genes assigned to this bin (1):
- ECA236G0212

MapMan bin: Multi-process regulation > G-protein-dependent signalling > G-protein coupled receptor (GPCR)
Identifier: 27.9.1
Parent bin: Multi-process regulation > G-protein-dependent signalling
